Vitamin B6 metabolism - Oceanobacillus kimchii
KEGG pathway okm00750
Organism: Oceanobacillus kimchii (Prokaryotes > Bacteria > Bacilli > Oceanobacillus)
Derived from the reference map by orthology, which does not show that the pathway is active here.
Only part of this genome's gene assignments is listed here.
Class: Metabolism > Metabolism of cofactors and vitamins

Reactions:
- D-Ribose 5-phosphate + D-Glyceraldehyde 3-phosphate + L-Glutamine => Pyridoxal phosphate. D-Ribose 5-phosphate + D-Glyceraldehyde 3-phosphate + L-Glutamine <=> Pyridoxal phosphate + L-Glutamate + 3 H2O + Orthophosphate (R10089, EC 4.3.3.6). Catalysed by pyridoxal 5'-phosphate synthase pdxS subunit: pdxS (ACN6MR_13730); pyridoxal 5'-phosphate synthase pdxT subunit: pdxT (ACN6MR_13725).
- Pyridoxal => Pyridoxal phosphate. ATP + Pyridoxal <=> ADP + Pyridoxal phosphate (R00174, EC 2.7.1.35). Catalysed by pyridoxine kinase: pdxK (ACN6MR_04950).
- Pyridoxine => Pyridoxine phosphate. ATP + Pyridoxine <=> ADP + Pyridoxine phosphate (R01909, EC 2.7.1.35). Catalysed by pyridoxine kinase: pdxK.
- Pyridoxamine => Pyridoxamine phosphate. ATP + Pyridoxamine <=> ADP + Pyridoxamine phosphate (R02493, EC 2.7.1.35). Catalysed by pyridoxine kinase: pdxK.

Modules complete in this genome:
- Pyridoxal phosphate biosynthesis, R5P + glyceraldehyde-3P + glutamine => pyridoxal-P (M00916)
